Purine and Pyrimidine Biosynthesis in Flavobacterium succinicans LMG 10402
Subsystem of EMBL GEMs Flavobacterium succinicans LMG 10402, a genome-scale metabolic model of Flavobacterium succinicans LMG 10402. It holds 22 reactions and 21 genes.
The model file names no subsystems; reactions are grouped by the subsystem or pathway that their identifiers have in BiGG, VMH, KEGG or MetaCyc, so a group may be only a fragment of its pathway.

- L-Aspartate + GTP + IMP → N6-(1,2-Dicarboxyethyl)-AMP + GDP + 2 H+ + Phosphate in the cytosol. Adenylosuccinate synthase (EC 6.3.4.4), encoded by WP_024981184.1.
- N6-(1,2-Dicarboxyethyl)-AMP ⇌ AMP + Fumarate in the cytosol. Adenylsuccinate lyase (EC 4.3.2.2), encoded by WP_024980284.1.
- (S)-2-[5-Amino-1-(5-phospho-D-ribosyl)imidazole-4-carboxamido]succinate ⇌ 5-Amino-1-(5-Phospho-D-ribosyl)imidazole-4-carboxamide + Fumarate in the cytosol. Adenylosuccinate lyase (EC 4.3.2.2), encoded by WP_024980284.1.
- 10-Formyltetrahydrofolate + 5-Amino-1-(5-Phospho-D-ribosyl)imidazole-4-carboxamide ⇌ 5-Formamido-1-(5-phospho-D-ribosyl)imidazole-4-carboxamide + 5,6,7,8-Tetrahydrofolate in the cytosol. Phosphoribosylaminoimidazolecarboxamide formyltransferase (EC 2.1.2.3), encoded by WP_024980315.1.
- H2O + IMP ⇌ 5-Formamido-1-(5-phospho-D-ribosyl)imidazole-4-carboxamide in the cytosol. IMP cyclohydrolase (EC 3.5.4.10), encoded by WP_024980315.1.
- 10-Formyltetrahydrofolate + N1-(5-Phospho-D-ribosyl)glycinamide ⇌ N2-Formyl-N1-(5-phospho-D-ribosyl)glycinamide + H+ + 5,6,7,8-Tetrahydrofolate in the cytosol. Phosphoribosylglycinamide formyltransferase (EC 2.1.2.2), encoded by WP_024979950.1.
- ATP + N2-Formyl-N1-(5-phospho-D-ribosyl)glycinamide + L-Glutamine + H2O → ADP + 2-(Formamido)-N1-(5-phospho-D-ribosyl)acetamidine + L-Glutamate + H+ + Phosphate in the cytosol. Phosphoribosylformylglycinamidine synthase (EC 6.3.5.3), encoded by WP_024981081.1.
- ATP + 2-(Formamido)-N1-(5-phospho-D-ribosyl)acetamidine → ADP + 5-amino-1-(5-phospho-D-ribosyl)imidazole + 2 H+ + Phosphate in the cytosol. Phosphoribosylaminoimidazole synthase (EC 6.3.3.1), encoded by WP_024981138.1.
- L-Aspartate + Carbamoyl phosphate → N-Carbamoyl-L-aspartate + H+ + Phosphate in the cytosol. Aspartate carbamoyltransferase (EC 2.1.3.2), encoded by WP_024982693.1.
- (S)-Dihydroorotate + H2O ⇌ N-Carbamoyl-L-aspartate + H+ in the cytosol. Dihydroorotase (EC 3.5.2.3), encoded by WP_024981067.1 or WP_024981889.1 or WP_024982486.1.
- ATP + L-Glutamine + H2O + UTP → ADP + CTP + L-Glutamate + 2 H+ + Phosphate in the cytosol. CTP synthase (glutamine) (EC 6.3.4.2), encoded by WP_024980232.1.
- (S)-Dihydroorotate + Ubiquinone-8 → Orotate + Ubiquinol-8 in the cytosol. Dihydoorotic acid dehydrogenase (quinone8), encoded by WP_024981375.1.
- Orotidine 5'-phosphate + Diphosphate ⇌ Orotate + 5-Phospho-alpha-D-ribose 1-diphosphate in the cytosol. Orotate phosphoribosyltransferase (EC 2.4.2.10), encoded by WP_024980979.1.
- L-Glutamine + H2O + 5-Phospho-alpha-D-ribose 1-diphosphate → L-Glutamate + Diphosphate + 5-Phospho-beta-D-ribosylamine in the cytosol. Glutamine phosphoribosyldiphosphate amidotransferase (EC 2.4.2.14), encoded by WP_024979953.1.
- ATP + Glycine + 5-Phospho-beta-D-ribosylamine ⇌ ADP + N1-(5-Phospho-D-ribosyl)glycinamide + H+ + Phosphate in the cytosol. Phosphoribosylglycinamide synthase (EC 6.3.4.13), encoded by WP_024980551.1.
- (S)-Dihydroorotate + Menaquinone 8 → Menaquinol 8 + Orotate in the cytosol. Dihydroorotic acid (menaquinone-8), encoded by WP_024981375.1.
- (S)-Dihydroorotate + O2 → Hydrogen peroxide + Orotate in the cytosol. Dihydoorotic acid dehydrogenase  irreversible (EC 1.3.99.11), encoded by WP_024981375.1.
- H2O + IMP + NAD+ → H+ + NADH + Xanthosine 5'-phosphate in the cytosol. IMP dehydrogenase (EC 1.1.1.205), encoded by WP_024980399.1 or WP_024981380.1.
- ATP + L-Glutamine + H2O + Xanthosine 5'-phosphate → AMP + L-Glutamate + GMP + 2 H+ + Diphosphate in the cytosol. GMP synthase (EC 6.3.5.2), encoded by WP_024980235.1.
- DATP + GMP ⇌ DADP + GDP in the cytosol. Guanylate kinase  GMPdATP (EC 2.7.4.8), encoded by WP_024979808.1.
- H+ + Orotidine 5'-phosphate → CO2 + UMP in the cytosol. Orotidine-5'-phosphate decarboxylase (EC 4.1.1.23), encoded by WP_024980185.1.
- 5-amino-1-(5-phospho-D-ribosyl)imidazole-4-carboxylate + L-Aspartate + ATP → (S)-2-[5-Amino-1-(5-phospho-D-ribosyl)imidazole-4-carboxamido]succinate + ADP + H+ + Phosphate in the cytosol. Phosphoribosylaminoimidazolesuccinocarboxamide synthase (EC 6.3.2.6), encoded by WP_024980857.1.

Genes: WP_024980284.1, WP_024981184.1, WP_024980315.1, WP_024982693.1, WP_024980232.1, WP_024981375.1, WP_024981067.1, WP_024981889.1, WP_024982486.1, WP_024979950.1, WP_024979808.1, WP_024979953.1, WP_024980235.1, WP_024980399.1, WP_024981380.1, WP_024980185.1, WP_024980979.1, WP_024980551.1, WP_024981138.1, WP_024980857.1, WP_024981081.1